Pathway: Valine, leucine and isoleucine degradation - Poriferisphaera corsica
KEGG pathway pcor00280
Organism: Poriferisphaera corsica (Prokaryotes > Bacteria > Planctomycetota > Poriferisphaera)
The steps and any description are KEGG's general ones. This genome's genes are matched to them by orthology.
Class: Metabolism > Amino acid metabolism

Propanoyl-CoA metabolism, propanoyl-CoA => succinyl-CoA (module M00741, partly present):
1) Propanoyl-CoA => (S)-Methylmalonyl-CoA. Reaction R01859. No gene is listed for this step.
2) (S)-Methylmalonyl-CoA <=> (R)-Methylmalonyl-CoA. (R)-Methylmalonyl-CoA <=> (S)-Methylmalonyl-CoA (R02765, EC 5.1.99.1). Catalysed by methylmalonyl-CoA/ethylmalonyl-CoA epimerase: KS4_34700.
3) (R)-Methylmalonyl-CoA <=> Succinyl-CoA (R00833, EC 5.4.99.2). Catalysed by methylmalonyl-CoA mutase, N-terminal domain: scpA_2 (KS4_34710); methylmalonyl-CoA mutase, C-terminal domain: scpA_3 (KS4_34730).

Further reactions:
L-Leucine <=> 4-Methyl-2-oxopentanoate. L-Leucine + 2-Oxoglutarate <=> 4-Methyl-2-oxopentanoate + L-Glutamate (R01090, EC 2.6.1.42). Catalysed by branched-chain amino acid aminotransferase: ilvE_1 (KS4_21070), ilvE_2 (KS4_30430).
Enzyme N6-(dihydrolipoyl)lysine => Enzyme N6-(lipoyl)lysine. Enzyme N6-(dihydrolipoyl)lysine + NAD+ <=> Enzyme N6-(lipoyl)lysine + NADH + H+ (R07618, EC 1.8.1.4). Catalysed by dihydrolipoyl dehydrogenase: lpd_1 (KS4_29920), lpd_2 (KS4_36940).
(S)-Methylmalonate semialdehyde => Methylmalonate. (S)-Methylmalonate semialdehyde + NAD+ + H2O <=> Methylmalonate + NADH + H+ (R03869, EC 1.2.1.3). Catalysed by aldehyde dehydrogenase (NAD+): aldA (KS4_17510).
L-Valine <=> 3-Methyl-2-oxobutanoic acid. L-Valine + 2-Oxoglutarate <=> 3-Methyl-2-oxobutanoic acid + L-Glutamate (R01214, EC 2.6.1.42). Catalysed by branched-chain amino acid aminotransferase: ilvE_1, ilvE_2.
L-Isoleucine <=> (S)-3-Methyl-2-oxopentanoic acid. L-Isoleucine + 2-Oxoglutarate <=> (S)-3-Methyl-2-oxopentanoic acid + L-Glutamate (R02199, EC 2.6.1.42). Catalysed by branched-chain amino acid aminotransferase: ilvE_1, ilvE_2.
